Organism: Thiothrix nivea DSM 5205. Proteins placed by automatic annotation (unreviewed entries).

Sub-pathway: 2-oxobutanoate from L-threonine
Step 1 of 1: threonine ammonia-lyase (EC 4.3.1.19). Genes: ilvA (Thini_1553, A0A656HGK0)
  L-threonine = 2-oxobutanoate + NH4(+) [RHEA:22108]

Sub-pathway: L-isoleucine from 2-oxobutanoate
Step 1 of 4: acetolactate synthase (EC 2.2.1.6). Genes: Thini_0397 (A0A656HC57), Thini_0396 (A0A656HD06)
  2 pyruvate + H(+) = (2S)-2-acetolactate + CO2 [RHEA:25249]
Step 2 of 4: ketol-acid reductoisomerase (NADP(+)) (EC 1.1.1.86); ketol-acid reductoisomerase [NAD(P)(+)] (EC 1.1.1.383). Genes: ilvC (Thini_0398, A0A656H8R5)
  (2R)-2,3-dihydroxy-3-methylbutanoate + NADP(+) = (2S)-2-acetolactate + NADPH + H(+) [RHEA:22068]
  (2R,3R)-2,3-dihydroxy-3-methylpentanoate + NADP(+) = (S)-2-ethyl-2-hydroxy-3-oxobutanoate + NADPH + H(+) [RHEA:13493]
Step 3 of 4: dihydroxy-acid dehydratase (EC 4.2.1.9). Genes: ilvD (Thini_2404, A0A656HDJ6)
  (2R,3R)-2,3-dihydroxy-3-methylpentanoate = (S)-3-methyl-2-oxopentanoate + H2O [RHEA:27694]
  (2R)-2,3-dihydroxy-3-methylbutanoate = 3-methyl-2-oxobutanoate + H2O [RHEA:24809]
Step 4 of 4: branched-chain-amino-acid transaminase (EC 2.6.1.42). Genes: ilvE (Thini_2199, A0A656HFJ0)
  L-leucine + 2-oxoglutarate = 4-methyl-2-oxopentanoate + L-glutamate [RHEA:18321]
  L-isoleucine + 2-oxoglutarate = (S)-3-methyl-2-oxopentanoate + L-glutamate [RHEA:24801]
  L-valine + 2-oxoglutarate = 3-methyl-2-oxobutanoate + L-glutamate [RHEA:24813]
Step 4 of 4: branched-chain-amino-acid transaminase (EC 2.6.1.42). Genes: ilvE (Thini_1898, A0A656HEQ6)
  L-valine + 2-oxoglutarate = 3-methyl-2-oxobutanoate + L-glutamate [RHEA:24813]
  L-isoleucine + 2-oxoglutarate = (S)-3-methyl-2-oxopentanoate + L-glutamate [RHEA:24801]
  L-leucine + 2-oxoglutarate = 4-methyl-2-oxopentanoate + L-glutamate [RHEA:18321]

Pathway: L-isoleucine biosynthesis (amino-acid biosynthesis) in Thiothrix nivea DSM 5205.
